Chorismate biosynthesis in Sinorhizobium mexicanum

Class: Metabolic intermediate biosynthesis. Proteins placed by automatic annotation (unreviewed entries).

Sub-pathway: chorismate from D-erythrose 4-phosphate and phosphoenolpyruvate
Step 2 of 7: 3-dehydroquinate synthase (EC 4.2.3.4). Genes: aroB (FKV68_17195, A0A859QEB2)
  7-phospho-2-dehydro-3-deoxy-D-arabino-heptonate = 3-dehydroquinate + phosphate [RHEA:21968]
Step 3 of 7: 3-dehydroquinate dehydratase (EC 4.2.1.10). Genes: aroQ (FKV68_07105, A0A859QG43)
  3-dehydroquinate = 3-dehydroshikimate + H2O [RHEA:21096]
Step 4 of 7: shikimate dehydrogenase (NADP(+)) (EC 1.1.1.25). Genes: aroE (FKV68_00015, A0A859QLD1)
  shikimate + NADP(+) = 3-dehydroshikimate + NADPH + H(+) [RHEA:17737]
Step 5 of 7: shikimate kinase (EC 2.7.1.71). Genes: aroK (FKV68_17200, A0A859QD86)
  shikimate + ATP = 3-phosphoshikimate + ADP + H(+) [RHEA:13121]
Step 6 of 7: 3-phosphoshikimate 1-carboxyvinyltransferase (EC 2.5.1.19). Genes: aroA (FKV68_01525, A0A859QBJ7)
  3-phosphoshikimate + phosphoenolpyruvate = 5-O-(1-carboxyvinyl)-3-phosphoshikimate + phosphate [RHEA:21256]
Step 7 of 7: chorismate synthase (EC 4.2.3.5). Genes: aroC (FKV68_04875, A0A859QL68)
  5-O-(1-carboxyvinyl)-3-phosphoshikimate = chorismate + phosphate [RHEA:21020]
